Polypeptide chain elongation in Denitrobaculum tricleocarpae

Class: Protein biosynthesis. Proteins placed by automatic annotation (unreviewed entries).

Other members. Genes: efp (FKG95_05615, A0A545TWY3)
